Pathway: Carbapenem biosynthesis - Neoundibacterium piscinae
KEGG pathway upi00332
Organism: Neoundibacterium piscinae (Prokaryotes > Bacteria > Betaproteobacteria > Neoundibacterium)
Genes are placed on KEGG's reference pathway by orthology. The organism may not use every step.
Class: Metabolism > Biosynthesis of other secondary metabolites

Reactions:
* L-Glutamate => L-Glutamyl 5-phosphate. ATP + L-Glutamate <=> ADP + L-Glutamyl 5-phosphate (R00239, EC 2.7.2.11). Catalysed by glutamate 5-kinase: EJG51_016290.
* L-Glutamyl 5-phosphate => L-Glutamate 5-semialdehyde. L-Glutamate 5-semialdehyde + Orthophosphate + NADP+ <=> L-Glutamyl 5-phosphate + NADPH + H+ (R03313, EC 1.2.1.41). Catalysed by glutamate-5-semialdehyde dehydrogenase: EJG51_017185.
